Unassigned in Comamonas testosteroni CNB 2
Subsystem of AGORA2 Comamonas testosteroni CNB 2, a genome-scale metabolic model of Comamonas testosteroni CNB 2, version 2.01. It holds 5 reactions and 5 genes.

1. Propanoate:CoA ligase (AMP-forming) irreversible
   ATP + proton + Propionate -> Propinol adenylate + Diphosphate  (cytosol)
   Genes: g.2973.peg.642

2. Propinol Adenylate:Coa Ligase (AMP-Forming) Ec:6.2.1.17 Ec:6.2.1.1
   Propinol adenylate + Coenzyme A <-> AMP + proton + Propanoyl-CoA  (cytosol)
   Genes: g.2973.peg.642

3. ATP:(R)-Glycerate 3-Phosphotransferase Ec:2.7.1.31
   ATP + D-glycerate -> 3-Phospho-D-glycerate + ADP + proton  (cytosol)
   Genes: g.2973.peg.3817 or g.2973.peg.31

4. Isocitrate:NADP+ Oxidoreductase (Decarboxylating) Ec:1.1.1.42
   Isocitrate + Nicotinamide adenine dinucleotide phosphate <-> oxalatosuccinate(3-) + proton + Nicotinamide adenine dinucleotide phosphate - reduced  (cytosol)
   Genes: g.2973.peg.2805 or g.2973.peg.2913

5. Oxalosuccinate:NADP+ Oxidoreductase (Decarboxylating) Ec:1.1.1.42
   oxalatosuccinate(3-) + proton -> 2-Oxoglutarate + Carbon dioxide  (cytosol)
   Genes: g.2973.peg.2913 or g.2973.peg.2805